Cucsa.308760 targets
Cucumis sativus, PlantRegMap

Method: promoter scan with the factor's binding motif, no further support

Genes with the motif in their promoter (291):
Cucsa.002980, Cucsa.003850, Cucsa.004990, Cucsa.007850, Cucsa.010840, Cucsa.011610, Cucsa.011650, Cucsa.013890, Cucsa.013920, Cucsa.014720, Cucsa.017550, Cucsa.017790, Cucsa.017820, Cucsa.019630, Cucsa.032510, Cucsa.034380, Cucsa.041890, Cucsa.041960, Cucsa.042510, Cucsa.043090, Cucsa.043120, Cucsa.043130, Cucsa.043790, Cucsa.043910, Cucsa.044060,
Cucsa.045690, Cucsa.045880, Cucsa.045910, Cucsa.046060, Cucsa.046510, Cucsa.046530, Cucsa.046650, Cucsa.047760, Cucsa.049560, Cucsa.051190, Cucsa.054040, Cucsa.054120, Cucsa.057820, Cucsa.058380, Cucsa.059600, Cucsa.060580, Cucsa.065730, Cucsa.066040, Cucsa.066740, Cucsa.066760, Cucsa.066800, Cucsa.068430, Cucsa.074270, Cucsa.074650, Cucsa.074760,
Cucsa.074780, Cucsa.075330, Cucsa.077360, Cucsa.077500, Cucsa.077920, Cucsa.079760, Cucsa.083090, Cucsa.083450, Cucsa.084240, Cucsa.085770, Cucsa.085820, Cucsa.086960, Cucsa.088150, Cucsa.088400, Cucsa.091000, Cucsa.091630, Cucsa.091660, Cucsa.095200, Cucsa.096250, Cucsa.096860, Cucsa.097260, Cucsa.097870, Cucsa.099480, Cucsa.100750, Cucsa.101970,
Cucsa.102210, Cucsa.102830, Cucsa.103090, Cucsa.103380, Cucsa.103550, Cucsa.104310, Cucsa.105310, Cucsa.105990, Cucsa.113080, Cucsa.113240, Cucsa.114970, Cucsa.117870, Cucsa.118650, Cucsa.118970, Cucsa.121160, Cucsa.122080, Cucsa.123490, Cucsa.123560, Cucsa.123720, Cucsa.124040, Cucsa.125550, Cucsa.126270, Cucsa.126460, Cucsa.126470, Cucsa.126500,
Cucsa.126770, Cucsa.127510, Cucsa.128430, Cucsa.130780, Cucsa.131030, Cucsa.132560, Cucsa.134360, Cucsa.136270, Cucsa.136370, Cucsa.137730, Cucsa.141610, Cucsa.142100, Cucsa.142430, Cucsa.142820, Cucsa.142960, Cucsa.143130, Cucsa.143770, Cucsa.144300, Cucsa.148110, Cucsa.148340, Cucsa.149320, Cucsa.150080, Cucsa.151640, Cucsa.153650, Cucsa.156130,
Cucsa.159590, Cucsa.159840, Cucsa.159870, Cucsa.160380, Cucsa.163310, Cucsa.165220, Cucsa.165980, Cucsa.167170, Cucsa.167180, Cucsa.173530, Cucsa.173570, Cucsa.176320, Cucsa.176360, Cucsa.176600, Cucsa.177170, Cucsa.179920, Cucsa.181160, Cucsa.182110, Cucsa.183330, Cucsa.184360, Cucsa.184530, Cucsa.185260, Cucsa.185810, Cucsa.187410, Cucsa.192680,
Cucsa.193860, Cucsa.194300, Cucsa.196850, Cucsa.197470, Cucsa.197570, Cucsa.197950, Cucsa.199930, Cucsa.199990, Cucsa.200350, Cucsa.202350, Cucsa.204880, Cucsa.206810, Cucsa.207370, Cucsa.209360, Cucsa.213480, Cucsa.213540, Cucsa.218950, Cucsa.219550, Cucsa.221380, Cucsa.228480, Cucsa.232120, Cucsa.232410, Cucsa.236590, Cucsa.240250, Cucsa.241440,
Cucsa.242090, Cucsa.242150, Cucsa.242170, Cucsa.242230, Cucsa.242560, Cucsa.245710, Cucsa.248440, Cucsa.249890, Cucsa.251320, Cucsa.252280, Cucsa.252420, Cucsa.252480, Cucsa.252690, Cucsa.253520, Cucsa.254070, Cucsa.254880, Cucsa.255010, Cucsa.256030, Cucsa.257670, Cucsa.258050, Cucsa.258530, Cucsa.258790, Cucsa.263940, Cucsa.267160, Cucsa.271840,
Cucsa.272180, Cucsa.272190, Cucsa.272210, Cucsa.272560, Cucsa.273580, Cucsa.273610, Cucsa.274680, Cucsa.274790, Cucsa.275490, Cucsa.275630, Cucsa.275680, Cucsa.280810, Cucsa.283420, Cucsa.284230, Cucsa.284730, Cucsa.284790, Cucsa.284820, Cucsa.284920, Cucsa.286440, Cucsa.286450, Cucsa.289040, Cucsa.291770, Cucsa.299410, Cucsa.302240, Cucsa.303490,
Cucsa.308760, Cucsa.308840, Cucsa.310160, Cucsa.310330, Cucsa.311400, Cucsa.312420, Cucsa.312760, Cucsa.314050, Cucsa.318610, Cucsa.318670, Cucsa.318830, Cucsa.321170, Cucsa.321950, Cucsa.322010, Cucsa.322690, Cucsa.323200, Cucsa.326140, Cucsa.327200, Cucsa.327620, Cucsa.332450, Cucsa.332530, Cucsa.333910, Cucsa.334690, Cucsa.337300, Cucsa.338650,
Cucsa.340270, Cucsa.340840, Cucsa.342510, Cucsa.342990, Cucsa.345900, Cucsa.346060, Cucsa.350880, Cucsa.352350, Cucsa.352370, Cucsa.352740, Cucsa.355860, Cucsa.356790, Cucsa.357580, Cucsa.357590, Cucsa.359350, Cucsa.360020, Cucsa.360730, Cucsa.362730, Cucsa.364330, Cucsa.365630, Cucsa.377830, Cucsa.377930, Cucsa.378490, Cucsa.378940, Cucsa.378980,
Cucsa.383130, Cucsa.383420, Cucsa.384830, Cucsa.384950, Cucsa.386750, Cucsa.388630, Cucsa.391940, Cucsa.392390, Cucsa.392540, Cucsa.393960, Cucsa.394260, Cucsa.394520, Cucsa.395280, Cucsa.395780, Cucsa.397350, Cucsa.398150
